A KEGG organism pathway
Organism: Solanum tuberosum (potato) (Eukaryotes > Plants > Eudicots > Nightshade family)
Genes are placed on KEGG's reference pathway by orthology. The organism may not use every step.

Reactions:
L-Cysteate => Taurine. L-Cysteate <=> Taurine + CO2 (R01682, EC 4.1.1.15). Catalysed by glutamate decarboxylase: 102594980, 102581388, 102578660.
Taurine => 5-L-Glutamyl-taurine. (5-L-Glutamyl)-peptide + Taurine <=> Peptide + 5-L-Glutamyl-taurine (R01687, EC 2.3.2.2). Catalysed by gamma-glutamyltranspeptidase / glutathione hydrolase / leukotriene-C4 hydrolase: 102581214, 102597338.
3-Sulfino-L-alanine => Hypotaurine. 3-Sulfino-L-alanine <=> Hypotaurine + CO2 (R02466, EC 4.1.1.15). Catalysed by glutamate decarboxylase: 102594980, 102581388, 102578660.
Hypotaurine => Taurine. Hypotaurine + NADPH + H+ + Oxygen <=> Taurine + NADP+ + H2O (R12959, EC 1.8.1.-). Catalysed by dimethylaniline monooxygenase (N-oxide forming) / hypotaurine monooxygenase: 102589357, 102581286, 102580947, 102605500, 102605841, 107063039, 102600780.

This pathway is Taurine and hypotaurine metabolism - Solanum tuberosum (potato).
KEGG pathway sot00430
Class: Metabolism > Metabolism of other amino acids
